A KEGG organism pathway
Organism: Kerstersia gyiorum (Prokaryotes > Bacteria > Betaproteobacteria > Kerstersia)
Projected from a reference pathway through KEGG orthologs, so not all of it need apply to this organism.

Reactions
Phthalate => cis-4,5-Dihydroxycyclohexa-1(6),2-diene-1,2-dicarboxylate. Phthalate + Oxygen + NADH + H+ <=> cis-4,5-Dihydroxycyclohexa-1(6),2-diene-1,2-dicarboxylate + NAD+ (R03630, EC 1.14.12.7). Catalysed by phthalate 4,5-dioxygenase: EHF36_02745.
3,4-Dihydroxybenzoate => 4-Carboxy-2-hydroxymuconate semialdehyde. 3,4-Dihydroxybenzoate + Oxygen <=> 4-Carboxy-2-hydroxymuconate semialdehyde (R01632, EC 1.13.11.8). Catalysed by protocatechuate 4,5-dioxygenase, alpha chain: ligA (EHF36_13175), EHF36_01705, ligA (EHF36_11935); protocatechuate 4,5-dioxygenase, beta chain: EHF36_13170, EHF36_01700.

Name of this pathway: Polycyclic aromatic hydrocarbon degradation - Kerstersia gyiorum
KEGG pathway kgy00624
Class: Metabolism > Xenobiotics biodegradation and metabolism
